# Predicted complex PRMT3-RNF115-TAX1BP1
Organism: Homo sapiens
Complex Portal accession: CPX-20809

Components:
PRMT3 (Protein arginine N-methyltransferase 3, UniProt O60678)
TAX1BP1 (Tax1-binding protein 1, UniProt Q86VP1)
RNF115 (E3 ubiquitin-protein ligase RNF115, UniProt Q9Y4L5)

hu.MAP: huMAP3_11282.1
Evidence: machine learning method evidence used in automatic assertion (ECO:0008004)